Organism: Parageobacillus thermoglucosidasius NCIMB 11955, genome GCF_001700985.1 (Bacilli); 6 of 37 orthologous groups of one pathway present.

- FlgN, Flagellar biosynthesis/type III secretory pathway chaperone FlgN (COG3418): BCV53_RS01165 (WP_013876211.1, 160 aa)
- MltE, Lytic murein transglycosylase or regulatory protein (may contain LysM/invasin domain), includes type III secretion system proteins IagB/IpgF/YsaH (COG0741): BCV53_RS07445 (WP_013401442.1, 200 aa)
- SctL, Flagellar biosynthesis/Type III secretion system stator protein FliH/YscL/OrgB/HrpE, SctL family (COG1317): BCV53_RS09100 (WP_013401265.1, 261 aa)
- SctN, Flagellar biosynthesis/Type III secretion system ATPase FliI/YscN/InvC/EscN, SctN family (COG1157): BCV53_RS09105 (WP_003251745.1, 426 aa)
- SctQ, Flagellar biosynthesis/Type III secretion system protein FliN/YscQ/SpaO/HrcQ, SctQ family (COG1886): BCV53_RS09150 (WP_035502217.1, 395 aa)
- YlqH, Type III secretion system substrate exporter, FlhB-like (COG2257): BCV53_RS01185 (WP_013876208.1, 81 aa), BCV53_RS09020 (WP_003251776.1, 92 aa)
Not found in this genome: LcrH (COG6021), LcrQ (COG6030), SctA (COG6009), SctB (COG6010), SctD (COG6011), SctE (COG5613), SctF (COG6012), SctG (COG3126), SctI (COG6013), SctJ (COG4669), SctK (COG6014), SctO (COG6015), SctP (COG6016), SctR (COG4790), SctS (COG4794), SctT (COG4791), SctU (COG4792), SctV (COG4789), SctW (COG6017), SycN (COG6023), TyeA (COG6024), YopE (COG6025), YopH (COG5599), YopM (COG4886), YopP (COG6026), YopR (COG6028), YopT (COG6029), YscB (COG6020), YscE (COG6019), YscG (COG6018), YscX (COG6022)

Pathway or system: Type III secretion system.
